Shigellosis - Piliocolobus tephrosceles (Ugandan red Colobus)
KEGG pathway pteh05131
Organism: Piliocolobus tephrosceles (Ugandan red Colobus) (Eukaryotes > Animals > Mammals > Primates)
Projected from a reference pathway through KEGG orthologs, so not all of it need apply to this organism.
Class: Human Diseases > Infectious disease: bacterial

Shigellosis, or bacillary dysentery, is an intestinal infection caused by Shigella, a genus of enterobacteria. Shigella are potential food-borne pathogens that are capable of colonizing the intestinal epithelium by exploiting epithelial-cell functions and circumventing the host innate immune response. During basolateral entry into the host-cell cytoplasm, Shigella deliver a subset of effectors into the host cells through the type III secretion system. The effectors induce membrane ruffling through the stimulation of the Rac1-WAVE-Arp2/3 pathway, enabling bacterial entry into the epithelial cells. During multiplication within the cells, Shigella secrete another subset of effectors. VirG induces actin polymerization at one pole of the bacteria, allowing the bacteria to spread intracellularly and to infect adjacent cells. OspF, OspG and IpaH(9.8) downregulate the production of proinflammatory cytokines such as IL-8, helping bacteria circumvent the innate immune response.

[Interactions and regulation (reference wiring, genes placed by orthology)]
* The complex of VCL + TLN2/TLN1 activates ACTB group (ACTB, ACTG1, 111526135 [ACTB_G1], 111533492 [ACTB_G1], 111546247 [ACTB_G1], 111552124 [ACTB_G1], 113225257 [ACTB_G1]).
* The complex of ITGA5 + ITGB1 activates SRC and PTK2.
* The complex of ITGA5 + ITGB1 binds ACTN1/ACTN4, ILK and TLN2/TLN1.
* TLN2/TLN1 binds VCL.
* ILK activates ACTB group.
* ACTN1/ACTN4 activates ACTB group.
* PTK2 binds TLN2/TLN1.
* PTK2 activates CTTN/HCLS1, the complex of BCAR1 + CRK/CRKL and 111537633 [PXN] by phosphorylation.
* PTK2 indirectly activates RHOA.
* RHOA activates DIAPH1 and ROCK1/ROCK2.
* DIAPH1 indirectly activates ACTB group.
* ROCK1/ROCK2 activates MYL5 group (MYL5, MYL7, MYL9, MYL10, MYL2, MYL12B, MYL12A, MYL11, 111547935 [MYL10]) by phosphorylation.
* MYL5 group indirectly activates ACTB group.
* 111537633 [PXN] activates the complex of BCAR1 + CRK/CRKL.
* 111537633 [PXN] indirectly activates CDC42.
* The complex of BCAR1 + CRK/CRKL activates ELMO1/ELMO2.
* CTTN/HCLS1 activates CRK/CRKL and ACTR2 group (ACTR2, ACTR3, ACTR3B, ARPC5, ARPC5L, ARPC4, ARPC3, ARPC1B, ARPC1A, ARPC2, 111546914 [ARPC3]).
* ACTR2 group activates ACTB group.
* SRC binds TLN2/TLN1.
* SRC activates CTTN/HCLS1, the complex of BCAR1 + CRK/CRKL and 111537633 [PXN] by phosphorylation.
* SRC indirectly activates RHOA.
* The complex of DOCK1 + ELMO1/ELMO2 activates RAC1.
* RAC1 activates WASF1/WASF2.
* WASF1/WASF2 activates ACTR2 group.
* CDC42 binds WASL.
* WASL activates ACTR2 group.
* WASL binds VCL.
* VCL binds PFN1 group (PFN1, PFN3, PFN2, PFN4).
* 1-Phosphatidyl-1D-myo-inositol 5-phosphate activates EGFR.
* EGFR activates PIK3CA group (PIK3CA, PIK3CB, PIK3CD, PIK3R1, PIK3R3, PIK3R2).
* PIK3CA group activates Phosphatidylinositol-3,4,5-trisphosphate.
* Phosphatidylinositol-3,4,5-trisphosphate activates CYTH2 group (CYTH2, CYTH3, CYTH1, CYTH4) and AKT1/AKT3/AKT2.
* CYTH2 group activates ARF6.
* ARF6 activates ARF1/111534527 [ARF1_2].
* ARF1/111534527 [ARF1_2] activates WASF1/WASF2.
* AKT1/AKT3/AKT2 activates MDM2 by phosphorylation.
* AKT1/AKT3/AKT2 indirectly activates RPS6KB2 by phosphorylation.
* AKT1/AKT3/AKT2 inhibits FOXO1 group (FOXO1, FOXO3, FOXO4, FOXO6) and GSK3A/GSK3B by phosphorylation.
* MDM2 inhibits TP53.
* TP53 induces expression of BCL2L1 and BCL2.
* ATM activates TP53.
* PLCB3 group (PLCB3, PLCB2, PLCB4, PLCB1, PLCD1, PLCD3, PLCD4, PLCE1, PLCG1, PLCG2, PLCZ1) activates D-myo-Inositol 1,4,5-trisphosphate.
* D-myo-Inositol 1,4,5-trisphosphate activates ITPR1/ITPR2/ITPR3.
* ITPR1/ITPR2/ITPR3 activates Calcium cation.
* Calcium cation activates CAST.
* CAST inhibits the complex of CAPNS1 + CAPN1/CAPN2.
* CAPN1/CAPN2 inhibits TP53 by phosphorylation.
* 111522074 [BNIP3]/113223596 [BNIP3]/113223598 [BNIP3] activates PPID.
* The complex of HK3 group (HK3, HK2, HKDC1, HK1) + VDAC1 indirectly inhibits BAX.
* BAX indirectly activates CYCS group (CYCS, 111524229 [CYC], 111525268 [CYC], 111526887 [CYC], 111528103 [CYC], 111534452 [CYC], 111539464 [CYC], 111540111 [CYC], 111541425 [CYC], 111543337 [CYC], 111543628 [CYC], 111545049 [CYC], 111551227 [CYC], 111551298 [CYC], 111551797 [CYC], 111555014 [CYC]).
* IL1B activates IL1R1.
* IL1R1 indirectly activates TRAF6.
* TRAF6 activates the complex of TAB1/TAB2/TAB3 + MAP3K7.
* The complex of TAB1/TAB2/TAB3 + MAP3K7 activates CHUK/IKBKB by phosphorylation.
* Lipopolysaccharide activates CD14.
* CD14 activates TLR4.
* TLR4 indirectly activates TRAF6.
* CASP4 indirectly activates IL1B and IL18.
* TNF activates TNFRSF1A.
* TNFRSF1A activates the complex of TRAF2/TRAF5 + RIPK1 + TRADD.
* The complex of TRAF2/TRAF5 + RIPK1 + TRADD activates the complex of TAB1/TAB2/TAB3 + MAP3K7.
* TLR5 indirectly activates TRAF6.
* UBE2N group (UBE2N, 111521424 [UBE2N], 111541210 [UBE2N], 111541382 [UBE2N], 111547100 [UBE2N], 111553911 [UBE2N], 111554673 [UBE2N], 113220490 [UBE2N]) activates TRAF2/TRAF5 by ubiquitination.
* CHUK/IKBKB phosphorylates NFKBIA/NFKBIB.
* NFKBIA/NFKBIB dissociates from the complex of NFKB1 + RELA.
* The complex of NFKB1 + RELA induces expression of TNF, CXCL8 and TIFA.
* The complex of RBX1 group (RBX1, CUL1, SKP1, 111532697 [RBX1]) + BTRC/FBXW11 + UBE2D1 group (UBE2D1, UBE2D3, UBE2D4, 111528414 [UBE2D], 111545552 [UBE2D], 113219495 [UBE2D]) activates NFKBIA/NFKBIB by ubiquitination.
* U2AF1/U2AF1L4 induces expression of CXCL8, CCL5, CSF2 and IL1B.
* Diacylglycerol activates PRKCD/PRKCE/PRKCQ.
* PRKCD/PRKCE/PRKCQ indirectly activates TRAF2.
* TRAF2 activates RIPK1.
* RIPK1 activates the complex of TAB1/TAB2/TAB3 + MAP3K7.
* The complex of RBCK1 + RNF31 + SHARPIN activates RIPK1 by ubiquitination.
* Diacylglycerol indirectly activates the complex of BCL10 + MALT1.
* The complex of BCL10 + MALT1 activates TRAF6.
* D-glycero-beta-D-manno-Heptose 1,7-bisphosphate indirectly activates TIFA.
* TIFA activates TRAF6.
* UBE2N group activates TRAF6.
* The complex of NOD1 + ARHGEF2 activates RIPK2.
* RIPK2 activates CHUK/IKBKB by phosphorylation.
* RIPK2 indirectly activates MAPK10/MAPK9/MAPK8.
* RIPK2 indirectly induces expression of BCL2.
* BCL2 inhibits PPID.
* MAPK10/MAPK9/MAPK8 activates JUN by phosphorylation.
* CGAS activates 111528436 [STING1]/113224863 [STING1] via Cyclic GMP-AMP.
* ARF1/111534527 [ARF1_2] activates 111528436 [STING1]/113224863 [STING1].
* 111528436 [STING1]/113224863 [STING1] activates TBK1/111539247 [TBK1].
* TBK1/111539247 [TBK1] activates IRF3.
* IRF3 induces expression of IFNB1.
* MAPK3/MAPK1 activates RPS6KA5 by phosphorylation.
* RPS6KA5 activates H3-4 group (H3-4, H3-3A, H3C1, H3-3B, 111524161 [H3], 111525968 [H3], 111525974 [H3], 111528251 [H3], 111528597 [H3], 111529482 [H3], 111530556 [H3], 111539450 [H3], 111541062 [H3], 111541140 [H3], 111541141 [H3], 111541848 [H3], 111543377 [H3], 111543591 [H3], 111544435 [H3], 111546946 [H3], 111550559 [H3], 111551241 [H3], 111551242 [H3], 111551843 [H3], 111555854 [H3], 113219606 [H3], 113219742 [H3], 113219853 [H3], 113220785 [H3], 113225254 [H3], 113225275 [H3], 116418755 [H3], 116418765 [H3]) and CBX3 by phosphorylation.
* H3-4 group induces expression of CXCL8.
* CBX3 induces expression of CXCL8.
* The complex of ATG16L1 + ATG5 + ATG12 activates MAP1LC3C group (MAP1LC3C, MAP1LC3A, MAP1LC3B, 111546653 [MAP1LC], 113219740 [MAP1LC]).
* MYD88 indirectly activates TBK1/111539247 [TBK1].
* RRAGA group (RRAGA, RRAGB, RRAGC, RRAGD) activates MTOR/RPTOR/AKT1S1.
* 1-Phosphatidyl-1D-myo-inositol 3-phosphate binds WIPI2/WIPI1.
* WIPI2/WIPI1 binds TECPR1.
* TECPR1 binds ATG5.
* MAP1LC3C group binds SQSTM1 and CALCOCO2.
* CALCOCO2 binds UBA52/111522653 [RP-S27Ae]/111534944 [RP-S27Ae] and SEPTIN2 group (SEPTIN2, SEPTIN9, SEPTIN3, SEPTIN12, SEPTIN8, SEPTIN6, SEPTIN11, SEPTIN7, 111539926 [SEPT6_8_11], 111530448 [SEPT7], 113219665 [SEPT7]).
* SQSTM1 binds UBA52/111522653 [RP-S27Ae]/111534944 [RP-S27Ae] and SEPTIN2 group.
* C3 is linked to ATG16L1 (relation type not given).
* ATG16L1 is linked to MAP1LC3C group (relation type not given).
* FNBP1/FNBP1L indirectly inhibits SQSTM1 and CALCOCO2.
* NAIP activates NLRC4.
* NLRC4 activates the complex of PYCARD + CASP1/CARD16.
* GLMN inhibits NLRP3 and NLRC4.
* NLRP3 activates the complex of PYCARD + CASP1/CARD16.
* CASP1/CARD16 activates IL1B and IL18.

[Genes]
* HK3 (111521608): hexokinase-3 isoform X1 [K00844; EC 2.7.1.1]
* HK2 (111523396): hexokinase-2 isoform X2 [K00844; EC 2.7.1.1]
* HKDC1 (111537778): hexokinase HKDC1 [K00844; EC 2.7.1.1]
* HK1 (111537910): hexokinase-1 [K00844; EC 2.7.1.1]
* PIK3C3 (111539704): phosphatidylinositol 3-kinase catalytic subunit type 3 isoform X1 [K00914; EC 2.7.1.137]
* PIK3CA (111521403): phosphatidylinositol 4,5-bisphosphate 3-kinase catalytic subunit alpha isoform [K00922; EC 2.7.1.153]
* PIK3CB (111523340): phosphatidylinositol 4,5-bisphosphate 3-kinase catalytic subunit beta isoform [K00922; EC 2.7.1.153]
* PIK3CD (111544647): phosphatidylinositol 4,5-bisphosphate 3-kinase catalytic subunit delta isoform isoform X1 [K00922; EC 2.7.1.153]
* PLCG1 (111553217): 1-phosphatidylinositol 4,5-bisphosphate phosphodiesterase gamma-1 isoform X1 [K01116; EC 3.1.4.11]
* CAPN1 (111522388): calpain-1 catalytic subunit [K01367; EC 3.4.22.52]
* CASP1 (111540082): caspase-1 [K01370; EC 3.4.22.36]
* CARD16 (113222446): caspase recruitment domain-containing protein 16 isoform X1 [K01370; EC 3.4.22.36]
* BAX (111520083): apoptosis regulator BAX isoform X1 [K02159]
* BCL2 (111528437): apoptosis regulator Bcl-2 isoform X1 [K02161]
* NFKB1 (111547971): nuclear factor NF-kappa-B p105 subunit isoform X1 [K02580]
* NFKBIB (111554041): NF-kappa-B inhibitor beta isoform X1 [K02581]
* PIK3R1 (111539891): phosphatidylinositol 3-kinase regulatory subunit alpha isoform X1 [K02649]
* PIK3R3 (111548774): phosphatidylinositol 3-kinase regulatory subunit gamma [K02649]
* PIK3R2 (111554247): phosphatidylinositol 3-kinase regulatory subunit beta [K02649]
* RIPK1 (111548565): receptor-interacting serine/threonine-protein kinase 1 [K02861; EC 2.7.11.1]
* UBA52 (111554206): ubiquitin-60S ribosomal protein L40 [K02927]
* 111522653: ubiquitin-40S ribosomal protein S27a-like [K02977]
* 111534944: ubiquitin-40S ribosomal protein S27a [K02977]
* GSK3B (111543871): glycogen synthase kinase-3 beta isoform X1 [K03083; EC 2.7.11.26]
* SKP1 (111529166): S-phase kinase-associated protein 1 [K03094]
* TNF (111523940): tumor necrosis factor [K03156]
* TNFRSF1A (111555942): tumor necrosis factor receptor superfamily member 1A [K03158]
* TRADD (111541333): tumor necrosis factor receptor type 1-associated DEATH domain protein isoform X1 [K03171]
* TRAF2 (111553030): TNF receptor-associated factor 2 isoform X1 [K03173; EC 2.3.2.27]
* TRAF6 (111521878): TNF receptor-associated factor 6 [K03175; EC 2.3.2.27]
* CUL1 (111551417): cullin-1 [K03347]
* BTRC (111538928): F-box/WD repeat-containing protein 1A isoform X1 [K03362]
* FBXW11 (111547216): F-box/WD repeat-containing protein 11 isoform X1 [K03362]
* CAPN2 (111537094): calpain-2 catalytic subunit isoform X1 [K03853; EC 3.4.22.53]
* 111532697: E3 ubiquitin-protein ligase RBX1-like [K03868; EC 2.3.2.32]
* RBX1 (111548968): E3 ubiquitin-protein ligase RBX1 [K03868; EC 2.3.2.32]
* C3 (111522637): complement C3 [K03990]
* CAST (111542650): calpastatin [K04281]
* EGFR (111555709): epidermal growth factor receptor isoform X1 [K04361; EC 2.7.10.1]
* MAPK3 (111525729): mitogen-activated protein kinase 3 isoform X1 [K04371; EC 2.7.11.24]
* MAPK1 (111530673): mitogen-activated protein kinase 1 [K04371; EC 2.7.11.24]
* IL1R1 (111542169): interleukin-1 receptor type 1 isoform X1 [K04386]
* CD14 (111528037): monocyte differentiation antigen CD14 [K04391]
* RAC1 (111530500): ras-related C3 botulinum toxin substrate 1 [K04392]
* CDC42 (111547718): cell division control protein 42 homolog [K04393]
* CASP4 (111540081): caspase-4 isoform X1 [K04394; EC 3.4.22.57, 3.4.22.64]
* TAB1 (111548993): TGF-beta-activated kinase 1 and MAP3K7-binding protein 1 isoform X1 [K04403]
* TAB2 (111523666): TGF-beta-activated kinase 1 and MAP3K7-binding protein 2 isoform X1 [K04404]
* MAP3K7 (111538092): mitogen-activated protein kinase kinase kinase 7 isoform X1 [K04427; EC 2.7.11.25]
* CRK (111530638): adapter molecule crk isoform X1 [K04438]
* CRKL (111530661): crk-like protein [K04438]
* MAPK10 (111530867): mitogen-activated protein kinase 10 isoform X1 [K04440; EC 2.7.11.24]
* MAPK9 (111535725): mitogen-activated protein kinase 9 isoform X1 [K04440; EC 2.7.11.24]
* MAPK8 (111554538): mitogen-activated protein kinase 8 isoform X1 [K04440; EC 2.7.11.24]
* MAPK12 (111532954): mitogen-activated protein kinase 12 [K04441; EC 2.7.11.24]
* MAPK14 (111542972): mitogen-activated protein kinase 14 isoform X1 [K04441; EC 2.7.11.24]
* MAPK13 (111542973): mitogen-activated protein kinase 13 isoform X1 [K04441; EC 2.7.11.24]
* MAPK11 (111549140): mitogen-activated protein kinase 11 isoform X1 [K04441; EC 2.7.11.24]
* RPS6KA5 (111538215): ribosomal protein S6 kinase alpha-5 isoform X1 [K04445; EC 2.7.11.1]
* JUN (111523160): transcription factor AP-1 [K04448]
* TP53 (111527100): cellular tumor antigen p53 isoform X1 [K04451]
* AKT1 (111538340): RAC-alpha serine/threonine-protein kinase [K04456; EC 2.7.11.1]
* AKT3 (111545216): RAC-gamma serine/threonine-protein kinase isoform X1 [K04456; EC 2.7.11.1]
* AKT2 (111554120): RAC-beta serine/threonine-protein kinase isoform X1 [K04456; EC 2.7.11.1]
* CHUK (111538794): inhibitor of nuclear factor kappa-B kinase subunit alpha isoform X1 [K04467; EC 2.7.11.10]
* RHOA (111555593): transforming protein RhoA [K04513]
* ROCK1 (111553507): rho-associated protein kinase 1 isoform X1 [K04514; EC 2.7.11.39]
* IL1B (111528224): interleukin-1 beta [K04519]
* BCL2L1 (111548123): bcl-2-like protein 1 isoform X1 [K04570]
* RPS6KB2 (111522215): ribosomal protein S6 kinase beta-2 isoform X2 [K04688; EC 2.7.11.1]
* ATM (111540104): serine-protein kinase ATM isoform X1 [K04728; EC 2.7.11.1]
* MYD88 (111523175): myeloid differentiation primary response protein MyD88 isoform X1 [K04729]
* NFKBIA (111524454): NF-kappa-B inhibitor alpha [K04734]
* RELA (111522422): transcription factor p65 isoform X1 [K04735]
* ITPR1 (111546970): inositol 1,4,5-trisphosphate receptor type 1 isoform X1 [K04958]
* ITPR2 (111540617): inositol 1,4,5-trisphosphate receptor type 2 isoform X1 [K04959]
* ITPR3 (111543148): inositol 1,4,5-trisphosphate receptor type 3 [K04960]
* 111539247: serine/threonine-protein kinase TBK1-like [K05410; EC 2.7.11.10]
* TBK1 (111551230): serine/threonine-protein kinase TBK1 [K05410; EC 2.7.11.10]
* IRF3 (111519959): interferon regulatory factor 3 isoform X1 [K05411]
* IFNB1 (111526147): interferon beta [K05415]
* CSF2 (111527561): granulocyte-macrophage colony-stimulating factor [K05427]
* IL18 (111540136): interleukin-18 [K05482]
* 111526135: actin, cytoplasmic 2-like [K05692]
* ACTB (111530610): actin, cytoplasmic 1 [K05692]
* 111533492: actin, cytoplasmic 1 [K05692]
* ACTG1 (111542306): actin, cytoplasmic 2 [K05692]
* 111546247: actin, cytoplasmic 1-like [K05692]
* 111552124: actin, cytoplasmic 2 [K05692]
* 113225257: actin, cytoplasmic 2 [K05692]
* ACTN1 (111520112): alpha-actinin-1 [K05699]
* ACTN4 (111554064): alpha-actinin-4 [K05699]
* VCL (111537836): vinculin isoform X1 [K05700]
* SRC (111553268): proto-oncogene tyrosine-protein kinase Src [K05704; EC 2.7.10.2]
* ITGB1 (111546659): integrin beta-1 [K05719]
* PTK2 (111553372): focal adhesion kinase 1 isoform X1 [K05725; EC 2.7.10.2]
* BCAR1 (111536154): breast cancer anti-estrogen resistance protein 1 isoform X1 [K05726]
* DIAPH1 (111526967): LOW QUALITY PROTEIN: protein diaphanous homolog 1 [K05740]
* WASF2 (111547628): WAS protein family, member 2 [K05748]
* WASF1 (111538566): WAS protein family, member 1 [K05753]
* ARPC5 (111536945): actin related protein 2/3 complex, subunit 5 [K05754]
* ARPC5L (111545938): actin related protein 2/3 complex, subunit 5 [K05754]
* ARPC4 (111546953): actin related protein 2/3 complex, subunit 4 [K05755]
* ARPC3 (111536156): actin related protein 2/3 complex, subunit 3 [K05756]
* 111546914: actin related protein 2/3 complex, subunit 3 [K05756]
* ARPC1B (111526361): actin related protein 2/3 complex, subunit 1A/1B [K05757]
* ARPC1A (111526362): actin related protein 2/3 complex, subunit 1A/1B [K05757]
* ARPC2 (111548403): actin related protein 2/3 complex, subunit 2 [K05758]
* PFN1 (111521348): profilin-1 [K05759]
* PFN3 (111521598): profilin-3 [K05759]
* PFN2 (111544740): profilin-2 isoform X1 [K05759]
* PFN4 (111554439): profilin-4 [K05759]
* 111537633: paxillin [K05760]
* PLCD1 (111523216): 1-phosphatidylinositol 4,5-bisphosphate phosphodiesterase delta-1 isoform X1 [K05857; EC 3.1.4.11]
* PLCD3 (111525806): 1-phosphatidylinositol 4,5-bisphosphate phosphodiesterase delta-3 [K05857; EC 3.1.4.11]
* PLCD4 (111548658): 1-phosphatidylinositol 4,5-bisphosphate phosphodiesterase delta-4 [K05857; EC 3.1.4.11]
* PLCB3 (111522292): 1-phosphatidylinositol 4,5-bisphosphate phosphodiesterase beta-3 [K05858; EC 3.1.4.11]
* PLCB2 (111524236): 1-phosphatidylinositol 4,5-bisphosphate phosphodiesterase beta-2 isoform X1 [K05858; EC 3.1.4.11]
* PLCB4 (111546451): 1-phosphatidylinositol 4,5-bisphosphate phosphodiesterase beta-4 [K05858; EC 3.1.4.11]
* PLCB1 (111546452): 1-phosphatidylinositol 4,5-bisphosphate phosphodiesterase beta-1 isoform X1 [K05858; EC 3.1.4.11]
* PLCG2 (111552578): 1-phosphatidylinositol 4,5-bisphosphate phosphodiesterase gamma-2 isoform X1 [K05859; EC 3.1.4.11]
* PLCE1 (111552185): 1-phosphatidylinositol 4,5-bisphosphate phosphodiesterase epsilon-1 isoform X1 [K05860; EC 3.1.4.11]
* PLCZ1 (111552093): 1-phosphatidylinositol 4,5-bisphosphate phosphodiesterase zeta-1 isoform X1 [K05861; EC 3.1.4.11]
* VDAC1 (111529272): voltage-dependent anion-selective channel protein 1 [K05862]
* PPID (111553450): peptidyl-prolyl cis-trans isomerase D [K05864; EC 5.2.1.8]
* PRKCD (111524359): protein kinase C delta type [K06068; EC 2.7.11.13]
* CTTN (111522397): cortactin [K06106]
* HCLS1 (111544088): cortactin [K06106]
* CD44 (111521915): CD44 antigen isoform X1 [K06256]
* TLN2 (111521745): talin-2 [K06271]
* TLN1 (111536837): talin-1 [K06271]
* ILK (111524650): integrin-linked protein kinase isoform X1 [K06272; EC 2.7.11.1]
* ITGA5 (111541902): integrin alpha-5 [K06484]
* MDM2 (111528609): E3 ubiquitin-protein ligase Mdm2 isoform X1 [K06643; EC 2.3.2.27]
* UBE2D1 (111521925): ubiquitin-conjugating enzyme E2 D1 [K06689; EC 2.3.2.23]
* 111528414: ubiquitin-conjugating enzyme E2 D2 isoform X1 [K06689; EC 2.3.2.23]
* 111545552: ubiquitin-conjugating enzyme E2 D3-like [K06689; EC 2.3.2.23]
* UBE2D3 (111547975): ubiquitin-conjugating enzyme E2 D3 [K06689; EC 2.3.2.23]
* UBE2D4 (111552308): ubiquitin-conjugating enzyme E2 D4 isoform X1 [K06689; EC 2.3.2.23]
* 113219495: ubiquitin-conjugating enzyme E2 D2 isoform X1 [K06689; EC 2.3.2.23]
* FOXO1 (111540508): forkhead box protein O1 [K07201]
* MTOR (111526309): serine/threonine-protein kinase mTOR isoform X1 [K07203; EC 2.7.11.1]
* RPTOR (111542542): regulatory-associated protein of mTOR isoform X1 [K07204]
* IKBKB (111544093): inhibitor of nuclear factor kappa-B kinase subunit beta isoform X1 [K07209; EC 2.7.11.10]
* BCL10 (111540234): B-cell CLL/lymphoma 10 [K07368]
* MALT1 (111546857): mucosa-associated lymphoid tissue lymphoma translocation protein 1 [K07369; EC 3.4.22.-]
* 111534527: ADP-ribosylation factor 2-like isoform X1 [K07937]
* ARF1 (111537060): ADP-ribosylation factor 1 [K07937]
* ARF6 (111549441): ADP-ribosylation factor 6 [K07941]
* PIK3R4 (111539511): phosphoinositide 3-kinase regulatory subunit 4 isoform X1 [K08333; EC 2.7.11.1]
* BECN1 (111537346): beclin-1 isoform X1 [K08334]
* BECN2 (111545301): beclin-2 [K08334]
* ATG12 (111530352): LOW QUALITY PROTEIN: ubiquitin-like protein ATG12 [K08336]
* ATG5 (111538527): autophagy protein 5 isoform X1 [K08339]
* CAPNS1 (111530976): calpain, small subunit 1 [K08583]
* NOD1 (111523623): nucleotide-binding oligomerization domain-containing protein 1 [K08727]
* 111524229: cytochrome c [K08738]
* 111525268: cytochrome c [K08738]
* 111526887: cytochrome c [K08738]
* 111528103: cytochrome c [K08738]
* 111534452: cytochrome c [K08738]
* 111539464: cytochrome c [K08738]
* 111540111: cytochrome c [K08738]
* 111541425: cytochrome c [K08738]
* 111543337: cytochrome c [K08738]
* 111543628: cytochrome c [K08738]
* 111545049: cytochrome c [K08738]
* 111551227: cytochrome c [K08738]
* 111551298: cytochrome c [K08738]
* 111551797: cytochrome c [K08738]
* CYCS (111551867): cytochrome c [K08738]
* 111555014: cytochrome c [K08738]
* GSK3A (111553981): glycogen synthase kinase-3 alpha [K08822; EC 2.7.11.26]
* RIPK2 (111549683): receptor-interacting serine\/threonine-protein kinase 2 isoform X1 [K08846; EC 2.7.11.1]
* FOXO3 (111538546): forkhead box protein O3 [K09408]
* TRAF5 (111531090): TNF receptor-associated factor 5 isoform X1 [K09849]
* CXCL8 (111531283): interleukin-8 [K10030]
* TLR4 (111550322): toll-like receptor 4 [K10160]
* TLR5 (111537097): toll-like receptor 5 [K10168]
* MAP1LC3C (111545183): microtubule-associated proteins 1A/1B light chain 3C [K10435]
* 111546653: microtubule-associated proteins 1A/1B light chain 3B [K10435]
* MAP1LC3A (111548165): microtubule-associated proteins 1A/1B light chain 3A [K10435]
* MAP1LC3B (111553864): microtubule-associated proteins 1A/1B light chain 3B [K10435]
* 113219740: microtubule-associated proteins 1A/1B light chain 3B [K10435]
* 111521424: ubiquitin-conjugating enzyme E2 N-like [K10580; EC 2.3.2.23]
* 111541210: ubiquitin-conjugating enzyme E2 N-like [K10580; EC 2.3.2.23]
* 111541382: ubiquitin-conjugating enzyme E2 N-like [K10580; EC 2.3.2.23]
* 111547100: ubiquitin-conjugating enzyme E2 N-like [K10580; EC 2.3.2.23]
* UBE2N (111550896): ubiquitin-conjugating enzyme E2 N [K10580; EC 2.3.2.23]
* 111553911: ubiquitin-conjugating enzyme E2 N-like [K10580; EC 2.3.2.23]
* 111554673: ubiquitin-conjugating enzyme E2 N-like [K10580; EC 2.3.2.23]
* 113220490: ubiquitin-conjugating enzyme E2 N [K10580; EC 2.3.2.23]
* RBCK1 (111548114): ranBP-type and C3HC4-type zinc finger-containing protein 1 isoform X1 [K10630; EC 2.3.2.31]
* 111524161: histone H3.3-like [K11253]
* 111525968: uncharacterized protein LOC111525968 [K11253]
* 111525974: histone H3.1 [K11253]
* 111528251: histone H3.3 [K11253]
* 111528597: histone H3 [K11253]
* 111529482: histone H3.3-like [K11253]
* 111530556: histone H3.3-like [K11253]
* H3-4 (111537052): histone H3.1 [K11253]
* H3-3A (111537075): histone H3.3 [K11253]
* 111539450: histone H3.3-like [K11253]
* H3C1 (111541027): histone H3.1 [K11253]
* 111541062: uncharacterized protein LOC111541062 [K11253]
* 111541140: histone H3.1 [K11253]
* 111541141: histone H3.1-like [K11253]
* 111541848: histone H3.3-like [K11253]
* H3-3B (111542413): histone H3.3 [K11253]
* 111543377: histone H3.3-like [K11253]
* 111543591: histone H3 [K11253]
* 111544435: histone H3.3 [K11253]
* 111546946: histone H3.3 [K11253]
* 111550559: histone H3.3-like [K11253]
* 111551241: histone H3.3-like [K11253]
* 111551242: histone H3.3-like [K11253]
* 111551843: histone H3.3-like [K11253]
* 111555854: histone H3.3-like [K11253]
* 113219606: histone H3.1-like isoform X1 [K11253]
* 113219742: histone H3.3-like [K11253]
* 113219853: histone H3.3-like [K11253]
* 113220785: histone H3.3-like [K11253]
* 113225254: histone H3.3-like [K11253]
* 113225275: histone H3.3-like [K11253]
* 116418755: histone H3.Y-like [K11253]
* 116418765: histone H3.Y [K11253]
* CBX3 (111551856): chromobox protein homolog 3 isoform X1 [K11586]
* RNF31 (111552933): E3 ubiquitin-protein ligase RNF31 isoform X1 [K11974; EC 2.3.2.31]
* FOXO4 (111536113): forkhead box protein O4 [K12358]
* ELMO1 (111520360): engulfment and cell motility protein 1 isoform X1 [K12366]
* CCL5 (111525412): C-C motif chemokine 5 [K12499]
* 111528436: stimulator of interferon genes protein [K12654]
* 113224863: stimulator of interferon genes protein [K12654]
* MYL5 (111539037): myosin light chain 5 isoform X1 [K12753]
* MYL7 (111552271): myosin regulatory light chain 2, atrial isoform isoform X1 [K12754]
* MYL9 (111548199): myosin regulatory light polypeptide 9 [K12755]
* MYL10 (111527906): LOW QUALITY PROTEIN: myosin regulatory light chain 10 [K12756]
* MYL2 (111536834): myosin regulatory light chain 2, ventricular/cardiac muscle isoform isoform X1 [K12756]
* 111547935: myosin regulatory light chain 10 [K12756]
* MYL12B (111553582): myosin regulatory light chain 12B [K12757]
* MYL12A (111553583): myosin regulatory light chain 12A [K12757]
* MYL11 (111525699): myosin regulatory light chain 2, skeletal muscle isoform [K12758]
* ARHGEF2 (113219538): Rho guanine nucleotide exchange factor 2 [K12791]
* TAB3 (111536582): TGF-beta-activated kinase 1 and MAP3K7-binding protein 3 isoform X1 [K12793]
* PYCARD (111525695): apoptosis-associated speck-like protein containing a CARD isoform X1 [K12799]
* NLRP3 (111545191): NACHT, LRR and PYD domains-containing protein 3 [K12800]
* NLRC4 (111545415): NLR family CARD domain-containing protein 4 [K12805]
* NAIP (111539903): baculoviral IAP repeat-containing protein 1 [K12807]
* U2AF1 (111526489): splicing factor U2AF 35 kDa subunit isoform X1 [K12836]
* U2AF1L4 (111529942): LOW QUALITY PROTEIN: splicing factor U2AF 26 kDa subunit [K12836]
* DOCK1 (111550784): dedicator of cytokinesis protein 1 isoform X1 [K13708]
* SQSTM1 (111527434): sequestosome-1 isoform X1 [K14381]
* 111522074: BCL2/adenovirus E1B 19 kDa protein-interacting protein 3 [K15464]
* 113223596: BCL2/adenovirus E1B 19 kDa protein-interacting protein 3 [K15464]
* 113223598: BCL2/adenovirus E1B 19 kDa protein-interacting protein 3 [K15464]
* AKT1S1 (111519922): proline-rich AKT1 substrate 1 [K16184]
* RRAGA (111524738): Ras-related GTP-binding protein A/B [K16185]
* RRAGB (111535907): Ras-related GTP-binding protein A/B [K16185]
* RRAGC (111529577): Ras-related GTP-binding protein C/D [K16186]
* RRAGD (111538077): Ras-related GTP-binding protein C/D [K16186]
* SEPTIN9 (111542367): septin-9 isoform X1 [K16938]
* SEPTIN3 (111549124): neuronal-specific septin-3 isoform X1 [K16938]
* SEPTIN12 (111551724): septin-12 isoform X1 [K16938]
* SEPTIN8 (111529425): septin-8 isoform X1 [K16939]
* SEPTIN6 (111531451): septin-6 isoform X1 [K16939]
* 111539926: septin-8-like [K16939]
* SEPTIN11 (111549338): septin-11 [K16939]
* SEPTIN2 (111528394): septin-2 isoform X1 [K16942]
* SEPTIN7 (111520357): septin-7 isoform X1 [K16944]
* 111530448: LOW QUALITY PROTEIN: septin-7-like [K16944]
* 113219665: LOW QUALITY PROTEIN: septin-7-like [K16944]
* ACTR2 (111550595): actin-related protein 2 [K17260]
* ROCK2 (111532006): rho-associated protein kinase 2 [K17388; EC 2.7.11.39]
* CGAS (111547444): cyclic GMP-AMP synthase isoform X1 [K17834; EC 2.7.7.86]
* FOXO6 (111548647): forkhead box protein O6 [K17847]
* ATG14 (111555244): beclin 1-associated autophagy-related key regulator [K17889]
* ATG16L1 (111523752): autophagy-related protein 16-1 [K17890]
* WIPI2 (111530604): WD repeat domain phosphoinositide-interacting protein 2 isoform X1 [K17908]
* WIPI1 (111542492): WD repeat domain phosphoinositide-interacting protein 1 isoform X1 [K17908]
* TECPR1 (111534203): tectonin beta-propeller repeat-containing protein 1 [K17988]
* PRKCE (111550425): protein kinase C epsilon type [K18050; EC 2.7.11.13]
* PRKCQ (111554842): protein kinase C theta type isoform X1 [K18052; EC 2.7.11.13]
* CYTH2 (111520000): cytohesin [K18441]
* CYTH3 (111530505): cytohesin [K18441]
* CYTH1 (111542345): cytohesin [K18441]
* CYTH4 (111549041): cytohesin [K18441]
* ACTR3 (111528995): actin-related protein 3 [K18584]
* ACTR3B (111551477): actin-related protein 3B [K18584]
* ELMO2 (111530035): engulfment and cell motility protein 2 [K18985]
* FNBP1 (111545848): formin-binding protein 1 [K20121]
* FNBP1L (111555116): formin-binding protein 1 [K20121]
* SHARPIN (111523544): shank-associated RH domain-interacting protein [K20894]
* CALCOCO2 (111537539): calcium-binding and coiled-coil domain-containing protein 2 [K21348]
* GLMN (111555123): glomulin [K23345]
* WASL (111550173): neural Wiskott-Aldrich syndrome protein [K23612]
* TIFA (111547897): TRAF-interacting protein with FHA domain-containing protein A [K23826]
* TNIP1 (111552655): TNFAIP3-interacting protein 1 [K23829]
